# Mismatch repair - Candidatus Blochmanniella vafra
KEGG pathway bva03430
Organism: Candidatus Blochmanniella vafra (Prokaryotes > Bacteria > Enterobacteria > Blochmanniella)
The steps and any description are KEGG's general ones. This genome's genes are matched to them by orthology.
Class: Genetic Information Processing > Replication and repair

DNA mismatch repair (MMR) is a highly conserved biological pathway that plays a key role in maintaining genomic stability. MMR corrects DNA mismatches generated during DNA replication, thereby preventing mutations from becoming permanent in dividing cells. MMR also suppresses homologous recombination and was recently shown to play a role in DNA damage signaling. Defects in MMR are associated with genome-wide instability, predisposition to certain types of cancer including HNPCC, resistance to certain chemotherapeutic agents, and abnormalities in meiosis and sterility in mammalian systems. The Escherichia coli MMR pathway has been extensively studied and is well characterized. In E. coli, the mismatch-activated MutS-MutL-ATP complex licenses MutH to incise the nearest unmethylated GATC sequence. UvrD and an exonuclease generate a gap. This gap is filled by pol III and DNA ligase. The GATC sites are then methylated by Dam. Several human MMR proteins have been identified based on their homology to E. coli MMR proteins. These include human homologs of MutS and MutL. Although E. coli MutS and MutL proteins are homodimers, human MutS and MutL homologs are heterodimers. The role of hemimethylated dGATC sites as a signal for strand discrimination is not conserved from E. coli to human. Human MMR is presumed to be nick-directed in vivo, and is thought to discriminate daughter and template strands using a strand-specific nick.

## Genes
sbcB (BVAF_462): exodeoxyribonuclease I [K01141; EC 3.1.11.1]
ssb (BVAF_027): single-stranded DNA binding protein [K03111]
dnaE (BVAF_289): DNA polymerase III subunit alpha [K02337; EC 2.7.7.7]
dnaN (BVAF_015): DNA polymerase III subunit beta [K02338; EC 2.7.7.7]
dnaX (BVAF_304): DNA polymerase III subunit gamma and tau [K02343; EC 2.7.7.7]
holA (BVAF_314): DNA polymerase III, delta subunit [K02340; EC 2.7.7.7]
holB (BVAF_403): DNA polymerase III subunit delta [K02341; EC 2.7.7.7]
dnaQ (BVAF_226): DNA polymerase III, epsilon subunit [K02342; EC 2.7.7.7]
holC (BVAF_033): DNA polymerase III chi subunit [K02339; EC 2.7.7.7]
holD (BVAF_111): DNA polymerase III, psi subunit [K02344; EC 2.7.7.7]
ligA (BVAF_507): DNA ligase [K01972; EC 6.5.1.2]
